Pathway: Cyanoamino acid metabolism - Sphingomonas sp. KC8
KEGG pathway spkc00460
Organism: Sphingomonas sp. KC8 (Prokaryotes > Bacteria > Alphaproteobacteria > Sphingomonas)
The steps and any description are KEGG's general ones. This genome's genes are matched to them by orthology.
Class: Metabolism > Metabolism of other amino acids

Reactions
  L-Asparagine => L-Aspartate. L-Asparagine + H2O <=> L-Aspartate + Ammonia (R00485, EC 3.5.1.1). Catalysed by L-asparaginase / beta-aspartyl-peptidase: KC8_15330.
  3-Cyano-L-alanine => gamma-Glutamyl-beta-cyanoalanine. 3-Cyano-L-alanine + L-Glutamate <=> gamma-Glutamyl-beta-cyanoalanine + H2O (R03970, EC 2.3.2.2). Catalysed by gamma-glutamyltranspeptidase / glutathione hydrolase: KC8_04735, KC8_11595.
  3-Aminopropiononitrile => gamma-Glutamyl-beta-aminopropiononitrile. 3-Aminopropiononitrile + L-Glutamate <=> gamma-Glutamyl-beta-aminopropiononitrile + H2O (R03971, EC 2.3.2.2). Catalysed by gamma-glutamyltranspeptidase / glutathione hydrolase: KC8_04735, KC8_11595.
  Dhurrin => (S)-4-Hydroxymandelonitrile. Dhurrin + H2O <=> (S)-4-Hydroxymandelonitrile + beta-D-Glucose (R10035, EC 3.2.1.21). Catalysed by beta-glucosidase: KC8_02305.
  Glycine <=> L-Serine. 5,10-Methylenetetrahydrofolate + Glycine + H2O <=> Tetrahydrofolate + L-Serine (R00945, EC 2.1.2.1). Catalysed by glycine hydroxymethyltransferase: KC8_17265.
  Prunasin => Mandelonitrile. Prunasin + H2O <=> Mandelonitrile + D-Glucose (R02558, EC 3.2.1.21). Catalysed by beta-glucosidase: KC8_02305.
  Amygdalin => Prunasin. Prunasin + D-Glucose <=> Amygdalin + H2O (R02985, EC 3.2.1.21). Catalysed by beta-glucosidase: KC8_02305.
  Lotaustralin => (2R)-2-Hydroxy-2-methylbutanenitrile. Lotaustralin + H2O <=> (2R)-2-Hydroxy-2-methylbutanenitrile + beta-D-Glucose (R10039, EC 3.2.1.21). Catalysed by beta-glucosidase: KC8_02305.
  Linamarin => Acetone cyanohydrin. Linamarin + H2O <=> Acetone cyanohydrin + beta-D-Glucose (R10040, EC 3.2.1.21). Catalysed by beta-glucosidase: KC8_02305.

Compounds on the reference map, across all species
Ammonia; Glycine; L-Aspartate; L-Serine; L-Phenylalanine; L-Tyrosine; L-Cysteine; L-Asparagine; L-Valine; Glutamate; L-Isoleucine; Formamide; Mandelonitrile; Prunasin; Hydrogen cyanide; Alanine; Linamarin; 3-Cyano-L-alanine; Acetone cyanohydrin; N-Hydroxy-L-tyrosine; (E)-2-Methylpropanal oxime; (S)-4-Hydroxymandelonitrile; (E)-4-Hydroxyphenylacetaldoxime; Dhurrin; 3-Aminopropiononitrile; gamma-Glutamyl-beta-cyanoalanine; alpha-Aminopropiononitrile; gamma-Amino-gamma-cyanobutanoate; gamma-Glutamyl-beta-aminopropiononitrile; Amygdalin; Lotaustralin; N,N-Dihydroxy-L-tyrosine; Phenylacetonitrile; (Z)-Phenylacetaldehyde oxime; (2R)-2-Hydroxy-2-methylbutanenitrile; (E)-2-Methylbutanal oxime; N-Hydroxy-L-phenylalanine; (E)-Phenylacetaldoxime; N,N-Dihydroxy-L-phenylalanine; N-Hydroxy-L-isoleucine; N,N-Dihydroxy-L-isoleucine; (Z)-2-Methylbutanal oxime; N-Hydroxy-L-valine; N,N-Dihydroxy-L-valine; (Z)-2-Methylpropanal oxime

Related pathways
  Alanine, aspartate and glutamate metabolism; Glycine, serine and threonine metabolism; Cysteine and methionine metabolism; Valine, leucine and isoleucine biosynthesis; Tyrosine metabolism; Phenylalanine metabolism; beta-Alanine metabolism; Selenocompound metabolism; D-Amino acid metabolism; Glutathione metabolism; Nitrogen metabolism
